Clusters of the STRING functional association network
Organism: Enterococcus avium

Enterocin A Immunity, and Organic cation transmembrane transporter activity: OJG22063.1, OJG21502.1, OJG23408.1, ThiT, OJG22922.1
Mixed, incl. RDD family, and Serine hydrolase activity: OJG21673.1, OJG21674.1, SppA, OJG21676.1, OJG21677.1
Mixed, incl. Adenosine deaminase activity, and Metallopeptidase activity: OJG14157.1, OJG14158.1, OJG14159.1, OJG14160.1, tadA
Mostly uncharacterized, incl. Peptidase family M20/M25/M40, and Universal stress protein family: OJG24437.1, OJG24447.1, OJG24448.1, OJG24467.1, OJG24468.1, OJG24469.1, PepA, OJG24471.1, OJG22570.1, OJG22580.1, OJG22581.1, OJG09579.1, OJG21942.1, OJG21943.1, OJG21944.1, OJG21945.1, OJG21946.1, OJG21667.1, OJG21459.1, OJG21407.1, OJG20887.1, OJG20839.1, OJG23829.1, OJG23830.1, OJG23832.1, OJG23833.1, OJG23887.1, OJG23888.1, OJG23676.1, OJG17028.1, OJG17029.1, OJG15182.1, OJG22774.1, OJG22775.1, OJG22776.1, OJG22777.1, PepV-2
Mostly uncharacterized, incl. Double-stranded DNA binding, and TraX protein: OJG24437.1, OJG24447.1, OJG24448.1, OJG22570.1, OJG22580.1, OJG22581.1, OJG09579.1, OJG21667.1, OJG21459.1, OJG21407.1, OJG20887.1, OJG20839.1, OJG23887.1, OJG23888.1, OJG23676.1, OJG17028.1, OJG17029.1, OJG15182.1, OJG22774.1, OJG22775.1, OJG22776.1, OJG22777.1, PepV-2
Mostly uncharacterized, incl. TraX protein, and DinB superfamily: OJG24437.1, OJG22570.1, OJG22580.1, OJG22581.1, OJG21667.1, OJG21459.1, OJG21407.1, OJG20839.1, OJG23676.1, OJG17028.1, OJG17029.1, OJG15182.1
Mixed, incl. DinB superfamily, and Zinc-ribbon domain: OJG24437.1, OJG21667.1, OJG21459.1, OJG20839.1, OJG23676.1
Mixed, incl. TraX protein, and Acetyltransferase (GNAT) domain: OJG22570.1, OJG21407.1, OJG17028.1, OJG17029.1, OJG15182.1
Mixed, incl. Oligopeptide transmembrane transport, and Transcription cis-regulatory region binding: OJG20887.1, OJG22774.1, OJG22775.1, OJG22776.1, OJG22777.1, PepV-2
Mixed, incl. Thioredoxin, and Putative tRNA binding domain: OJG24467.1, OJG24468.1, OJG24469.1, PepA, OJG24471.1, OJG21942.1, OJG21943.1, OJG21944.1, OJG21945.1, OJG21946.1
Mixed, incl. Peptidase family M20/M25/M40, and Protein acylation: OJG24467.1, OJG24468.1, OJG24469.1, PepA, OJG24471.1
Mixed, incl. Thioredoxin, and Putative tRNA binding domain: OJG21942.1, OJG21943.1, OJG21944.1, OJG21945.1, OJG21946.1
Mixed, incl. Threonine/Serine exporter, ThrE, and Metallo-beta-lactamase superfamily: OJG24315.1, OJG24375.1, OJG24376.1, OJG24377.1, OJG24378.1, OJG24379.1, OJG24460.1, OJG24461.1, OJG24462.1, OJG13691.1, OJG13692.1, OJG13693.1, OJG13668.1, murI, OJG13671.1, OJG13672.1, OJG22370.1, OJG21337.1, OJG21338.1, OJG21339.1, OJG21340.1, OJG23883.1, OJG23884.1, OJG23885.1, OJG23886.1, OJG19754.1, OJG17504.1, OJG16845.1, OJG16846.1, OJG23070.1, OJG23071.1, OJG23094.1, OJG14241.1, OJG14242.1, OJG14243.1
Mixed, incl. Threonine/Serine exporter, ThrE, and Dephosphorylation: OJG24315.1, OJG24375.1, OJG24376.1, OJG24377.1, OJG24378.1, OJG24379.1, OJG13668.1, murI, OJG13671.1, OJG13672.1, OJG22370.1, OJG21337.1, OJG21338.1, OJG21339.1, OJG21340.1, OJG23883.1, OJG23884.1, OJG23885.1, OJG23886.1, OJG19754.1, OJG17504.1, OJG16845.1, OJG16846.1, OJG23070.1, OJG23071.1, OJG23094.1
Mixed, incl. Dephosphorylation, and Response to starvation: OJG24315.1, OJG24379.1, OJG13668.1, murI, OJG13671.1, OJG13672.1, OJG22370.1, OJG16845.1, OJG16846.1, OJG23070.1, OJG23071.1, OJG23094.1
Haloacid dehalogenase-like hydrolase, and rRNA pseudouridine synthesis: OJG24315.1, OJG24379.1, OJG22370.1, OJG16845.1, OJG16846.1
Mixed, incl. Threonine/Serine exporter, ThrE, and Domain of unknown function (DUF1827): OJG21337.1, OJG21338.1, OJG21339.1, OJG21340.1, OJG19754.1, OJG17504.1
Mixed, incl. Bacterial regulatory proteins, gntR family, and B3/4 domain: OJG24460.1, OJG24461.1, OJG24462.1, OJG14241.1, OJG14242.1, OJG14243.1
Mixed, incl. AAA domain, and RNA (guanine-N7)-methylation: YidD, rnpA, mnmE, mnmG, rsmG, OJG13888.1, OJG13889.1, OJG13890.1, ychF, OJG13892.1
Mixed, incl. RNA (guanine-N7)-methylation, and Ferrous iron transport protein B: YidD, rnpA, mnmE, mnmG, rsmG
Mixed, incl. Translation initiation factor activity, and Pfam phage integrase family: OJG21903.1, OJG21904.1, OJG21905.1, OJG21906.1, OJG21907.1
Porphyrin and chlorophyll metabolism, and Phosphoglycerate mutase family: OJG12912.1, OJG21058.1, OJG20886.1, OJG20888.1, OJG20889.1, OJG20890.1, OJG20891.1, cobD, OJG20893.1, cbiD, OJG20895.1, OJG20896.1, OJG20897.1, OJG20898.1, CobJ, CobK, CobA, OJG20902.1, OJG20903.1, cbiM, cbiN, CbiQ, OJG20907.1, cobQ, OJG20909.1, hemC, OJG20911.1, OJG20912.1, OJG20913.1, cobS, OJG20915.1, OJG20916.1, OJG20917.1, OJG20697.1, OJG20698.1, hemC-2, OJG23260.1, CobA-2, OJG23262.1, OJG23263.1, OJG15556.1, OJG14710.1
Porphyrin and chlorophyll metabolism, and Cobalt transport: OJG20886.1, OJG20888.1, OJG20889.1, OJG20890.1, OJG20891.1, cobD, OJG20893.1, cbiD, OJG20895.1, OJG20896.1, OJG20897.1, OJG20898.1, CobJ, CobK, CobA, OJG20902.1, OJG20903.1, cbiM, cbiN, CbiQ, OJG20907.1, cobQ, OJG20909.1, hemC, OJG20911.1, OJG20912.1, OJG20913.1, cobS, OJG20915.1, hemC-2, OJG23260.1, CobA-2, OJG23262.1, OJG23263.1, OJG15556.1, OJG14710.1
Porphyrin and chlorophyll metabolism, and Cobalt transport: OJG20888.1, OJG20889.1, OJG20890.1, OJG20891.1, cobD, OJG20893.1, cbiD, OJG20895.1, OJG20896.1, OJG20897.1, OJG20898.1, CobJ, CobK, OJG20902.1, OJG20903.1, cbiM, cbiN, CbiQ, OJG20907.1, cobQ, OJG20912.1, OJG20913.1, cobS, OJG20915.1
Porphyrin and chlorophyll metabolism: OJG20889.1, OJG20890.1, OJG20891.1, cobD, OJG20893.1, cbiD, OJG20895.1, OJG20896.1, OJG20897.1, OJG20898.1, CobJ, CobK, OJG20902.1, OJG20903.1, cobQ, OJG20912.1, OJG20913.1, cobS, OJG20915.1
Porphyrin and chlorophyll metabolism: OJG20889.1, OJG20891.1, cobD, OJG20893.1, cbiD, OJG20895.1, OJG20896.1, OJG20897.1, OJG20898.1, CobJ, CobK, OJG20902.1, OJG20903.1, cobQ
Mixed, incl. Tetrapyrrole (Corrin/Porphyrin) Methylases, and Conserved hypothetical protein 95: cbiD, OJG20895.1, OJG20896.1, OJG20897.1, OJG20898.1, CobJ, CobK
Cobalamin transport, and Histidinol-phosphate transaminase activity: OJG20889.1, OJG20891.1, cobD, OJG20893.1, cobQ
Porphyrin biosynthesis: OJG20886.1, CobA, hemC, OJG20911.1, hemC-2, CobA-2
Mixed, incl. AAA domain, and Negative regulation of catalytic activity: OJG13888.1, OJG13889.1, OJG13890.1, ychF, OJG13892.1
Mixed, incl. Thiamine biosynthetic process, and Cobalt transport protein: ThiW, thiM, thiE, ThiD, OJG22470.1, OJG22176.1, OJG22177.1, OJG22178.1, OJG24202.1, OJG21473.1, OJG21312.1, OJG21313.1, OJG21314.1, OJG21315.1, ThiD-2, OJG21197.1, OJG21229.1, OJG21230.1, OJG21231.1, OJG21232.1, truA, ecfT, ecfA, ecfA-2, TenA, OJG20406.1, OJG17758.1, OJG17759.1, OJG17760.1, OJG17761.1, OJG17012.1, OJG16476.1, OJG16477.1, OJG14772.1, OJG14773.1, OJG14774.1, OJG14775.1, OJG14776.1
Mixed, incl. Cobalt transport protein, and ECF transporter, substrate-specific component: OJG24202.1, OJG21473.1, OJG21312.1, OJG21313.1, OJG21314.1, OJG21315.1, OJG21197.1, OJG21229.1, OJG21230.1, OJG21231.1, OJG21232.1, truA, ecfT, ecfA, ecfA-2, OJG20406.1, OJG17758.1, OJG17759.1, OJG17760.1, OJG17761.1, OJG17012.1, OJG16476.1, OJG16477.1, OJG14772.1, OJG14773.1, OJG14774.1, OJG14775.1, OJG14776.1
Mixed, incl. Cobalt transport protein, and ECF transporter, substrate-specific component: OJG24202.1, OJG21473.1, OJG21312.1, OJG21313.1, OJG21314.1, OJG21315.1, truA, ecfT, ecfA, ecfA-2, OJG17758.1, OJG17759.1, OJG17760.1, OJG17761.1, OJG17012.1, OJG14772.1, OJG14773.1, OJG14774.1, OJG14775.1, OJG14776.1
Mixed, incl. Cobalt transport protein, and ECF transporter, substrate-specific component: OJG21312.1, OJG21313.1, OJG21314.1, OJG21315.1, OJG17758.1, OJG17759.1, OJG17760.1, OJG17761.1, OJG14772.1, OJG14773.1, OJG14774.1, OJG14775.1, OJG14776.1
Mixed, incl. Cobalt transport protein, and ECF transporter, substrate-specific component: OJG14772.1, OJG14773.1, OJG14774.1, OJG14775.1, OJG14776.1
Mixed, incl. tRNA pseudouridine synthase, and Amide transmembrane transporter activity: OJG21473.1, truA, ecfT, ecfA, ecfA-2
Domain of unknown function (DUF4430), and Peroxidase: OJG21229.1, OJG21230.1, OJG21231.1, OJG21232.1, OJG16476.1, OJG16477.1
Thiamine biosynthetic process: thiM, thiE, ThiD, OJG22470.1, ThiD-2, TenA
Mixed, incl. Nickel cation transmembrane transporter activity, and Peptide transport: OJG21603.1, OJG21610.1, OJG21612.1, OJG23693.1, OJG23694.1, OJG23695.1, OJG23696.1, OJG23697.1, OJG23698.1, OJG23699.1, OJG22908.1, OJG22909.1, OJG22910.1, OJG22911.1, OJG22912.1, OJG22913.1
Nickel cation transmembrane transporter activity, and Peptide transport: OJG23694.1, OJG23695.1, OJG23696.1, OJG23697.1, OJG23698.1, OJG22908.1, OJG22910.1, OJG22911.1, OJG22912.1, OJG22913.1
